L-isoleucine biosynthesis in Tranquillimonas rosea

Class: Amino-acid biosynthesis. Proteins placed by automatic annotation (unreviewed entries).

Sub-pathway: 2-oxobutanoate from L-threonine
Step 1 of 1: threonine ammonia-lyase (EC 4.3.1.19). Genes: ilvA (SAMN04490244_105271, A0A1H9UHN3)
  L-threonine = 2-oxobutanoate + NH4(+) [RHEA:22108]

Sub-pathway: 2-oxobutanoate from pyruvate
Step 1 of 3: (R)-citramalate synthase (EC 2.3.3.21). Genes: SAMN04490244_104197 (A0A1H9TI08)
  pyruvate + acetyl-CoA + H2O = (3R)-citramalate + CoA + H(+) [RHEA:19045]

Sub-pathway: L-isoleucine from 2-oxobutanoate
Step 1 of 4: acetolactate synthase (EC 2.2.1.6). Genes: SAMN04490244_104284 (A0A1H9TN95), SAMN04490244_104285 (A0A1H9TNC3)
  2 pyruvate + H(+) = (2S)-2-acetolactate + CO2 [RHEA:25249]
Step 2 of 4: ketol-acid reductoisomerase (NADP(+)) (EC 1.1.1.86); ketol-acid reductoisomerase [NAD(P)(+)] (EC 1.1.1.383). Genes: ilvC (SAMN04490244_110132, A0A1H9WFK4)
  (2R)-2,3-dihydroxy-3-methylbutanoate + NADP(+) = (2S)-2-acetolactate + NADPH + H(+) [RHEA:22068]
  (2R,3R)-2,3-dihydroxy-3-methylpentanoate + NADP(+) = (S)-2-ethyl-2-hydroxy-3-oxobutanoate + NADPH + H(+) [RHEA:13493]
Step 3 of 4: dihydroxy-acid dehydratase (EC 4.2.1.9). Genes: ilvD (SAMN04490244_10962, A0A1H9W3U9)
  (2R,3R)-2,3-dihydroxy-3-methylpentanoate = (S)-3-methyl-2-oxopentanoate + H2O [RHEA:27694]
  (2R)-2,3-dihydroxy-3-methylbutanoate = 3-methyl-2-oxobutanoate + H2O [RHEA:24809]
Step 4 of 4: branched-chain-amino-acid transaminase (EC 2.6.1.42). Genes: ilvE (SAMN04490244_105349, A0A1H9ULM3)
  L-valine + 2-oxoglutarate = 3-methyl-2-oxobutanoate + L-glutamate [RHEA:24813]
  L-leucine + 2-oxoglutarate = 4-methyl-2-oxopentanoate + L-glutamate [RHEA:18321]
  L-isoleucine + 2-oxoglutarate = (S)-3-methyl-2-oxopentanoate + L-glutamate [RHEA:24801]
